UDP-alpha-D-glucuronate biosynthesis in Aquisphaera giovannonii

Class: Nucleotide-sugar biosynthesis. Proteins placed by automatic annotation (unreviewed entries).

Sub-pathway: UDP-alpha-D-glucuronate from UDP-alpha-D-glucose
Step 1 of 1: UDP-glucose 6-dehydrogenase (EC 1.1.1.22). Genes: tuaD_1 (OJF2_02600, A0A5B9VVI4), tuaD_2 (OJF2_27540, A0A5B9W1S6)
  UDP-alpha-D-glucose + 2 NAD(+) + H2O = UDP-alpha-D-glucuronate + 2 NADH + 3 H(+) [RHEA:23596]
